Siroheme biosynthesis in Pengzhenrongella frigida

Class: Porphyrin-containing compound metabolism. Proteins placed by automatic annotation (unreviewed entries).

Sub-pathway: sirohydrochlorin from precorrin-2
Step 1 of 1: precorrin-2 dehydrogenase (EC 1.3.1.76). Genes: cobA (EUA98_04325, A0A4Q5N764)
  precorrin-2 + NAD(+) = sirohydrochlorin + NADH + 2 H(+) [RHEA:15613]
